Coenzyme metabolism > phylloquinone biosynthesis > multifunctional phylloquinone biosynthesis protein (PHYLLO)
Vanilla planifolia, MapMan bin assignment (PLAZA 5.0)

Identifier: 7.14.3
Parent bin: Coenzyme metabolism > phylloquinone biosynthesis

Genes assigned to this bin (3):
- HPP92_019404
- HPP92_019426
- HPP92_019427
